Nucleotide excision repair - Scandinavium goeteborgense
KEGG pathway sgoe03420
Organism: Scandinavium goeteborgense (Prokaryotes > Bacteria > Enterobacteria > Scandinavium)
Genes are placed on KEGG's reference pathway by orthology. The organism may not use every step.
Class: Genetic Information Processing > Replication and repair

Nucleotide excision repair (NER) is a mechanism to recognize and repair bulky DNA damage caused by compounds, environmental carcinogens, and exposure to UV-light. In humans hereditary defects in the NER pathway are linked to at least three diseases: xeroderma pigmentosum (XP), Cockayne syndrome (CS), and trichothiodystrophy (TTD). The repair of damaged DNA involves at least 30 polypeptides within two different sub-pathways of NER known as transcription-coupled repair (TCR-NER) and global genome repair (GGR-NER). TCR refers to the expedited repair of lesions located in the actively transcribed strand of genes by RNA polymerase II (RNAP II). In GGR-NER the first step of damage recognition involves XPC-hHR23B complex together with XPE complex (in prokaryotes, uvrAB complex). The following steps of GGR-NER and TCR-NER are similar.

Genes:
* mfd (A8O29_014130): transcription-repair coupling factor [K03723; EC 5.6.2.4]
* uvrA (A8O29_021015): excinuclease ABC subunit UvrA [K03701]
* uvrB (A8O29_015740): excinuclease ABC subunit B [K03702]
* uvrC (A8O29_008655): excinuclease ABC subunit UvrC [K03703]
* A8O29_018285: ATP-dependent helicase [K03657; EC 5.6.2.4]
* uvrD (A8O29_021645): DNA helicase II [K03657; EC 5.6.2.4]
* polA (A8O29_022300): DNA polymerase I [K02335; EC 2.7.7.7]
* ligB (A8O29_001030): NAD-dependent DNA ligase LigB [K01972; EC 6.5.1.2]
* ligA (A8O29_006625): NAD-dependent DNA ligase LigA [K01972; EC 6.5.1.2]
